Protein biosynthesis > organelle machinery > mitochondrial ribosome > small ribosomal subunit proteome > component mtRPS13 or psRPS13
Triticum turgidum, MapMan bin assignment (PLAZA 5.0)

Identifier: 17.7.1.2.11
Parent bin: Protein biosynthesis > organelle machinery > mitochondrial ribosome > small ribosomal subunit proteome

Genes assigned to this bin (9):
TRITD1Av1G175800 TRITD1Bv1G017070 TRITD4Av1G194620 TRITD4Av1G256190 TRITD4Bv1G011560 TRITD4Bv1G144060 TRITD5Bv1G253200 TRITD6Bv1G076650 TRITD7Bv1G017500
